Organism: Leptothrix cholodnii SP-6. Proteins placed by automatic annotation (unreviewed entries).

Member: tRNA (guanine(46)-N(7))-methyltransferase (EC 2.1.1.33). Genes: trmB (Lcho_1911, B1Y0S0)
  guanosine(46) in tRNA + S-adenosyl-L-methionine = N(7)-methylguanosine(46) in tRNA + S-adenosyl-L-homocysteine [RHEA:42708]

Pathway: N(7)-methylguanine-tRNA biosynthesis (trna modification) in Leptothrix cholodnii SP-6.
